Pathway: Naphthalene degradation - Phenylobacterium parvum
KEGG pathway phb00626
Organism: Phenylobacterium parvum (Prokaryotes > Bacteria > Alphaproteobacteria > Phenylobacterium)
Projected from a reference pathway through KEGG orthologs, so not all of it need apply to this organism.
Only part of this genome's gene assignments is listed here.
Class: Metabolism > Xenobiotics biodegradation and metabolism

Reactions
1-Hydroxymethylnaphthalene => 1-Naphthaldehyde. 1-Hydroxymethylnaphthalene + NAD+ <=> 1-Naphthaldehyde + NADH + H+ (R06917, EC 1.1.1.1). Catalysed by S-(hydroxymethyl)glutathione dehydrogenase / alcohol dehydrogenase: HYN04_01825.
(2-Naphthyl)methanol => 2-Naphthaldehyde. (2-Naphthyl)methanol + NAD+ <=> 2-Naphthaldehyde + NADH + H+ (R06927, EC 1.1.1.1). Catalysed by S-(hydroxymethyl)glutathione dehydrogenase / alcohol dehydrogenase: HYN04_01825.
